Organism: Homo sapiens

Components:
RABGGTB (Geranylgeranyl transferase type-2 subunit beta, UniProt P53611)
INPP5A (Inositol polyphosphate-5-phosphatase A, UniProt Q14642)
RABGGTA (Geranylgeranyl transferase type-2 subunit alpha, UniProt Q92696)
RAB7B (Ras-related protein Rab-7b, UniProt Q96AH8)
PPP1R16A (Protein phosphatase 1 regulatory subunit 16A, UniProt Q96I34)

hu.MAP: huMAP3_00754.1
Evidence: machine learning method evidence used in automatic assertion (ECO:0008004)

Complex: Predicted complex INPP5A-PPP1R16A-RAB7B-RABGGTA and others
Complex Portal accession: CPX-11431